Coenzyme A biosynthesis in Nocardia coubleae

Class: Cofactor biosynthesis. Proteins placed by automatic annotation (unreviewed entries).

Sub-pathway: CoA from (R)-pantothenate
Step 1 of 5: pantothenate kinase (EC 2.7.1.33). Genes: coaA (HGA10_14750, A0A846W791), coaX (HGA10_17660, A0A846W9Q4)
  (R)-pantothenate + ATP = (R)-4'-phosphopantothenate + ADP + H(+) [RHEA:16373]
Step 3 of 5: phosphopantothenoylcysteine decarboxylase (EC 4.1.1.36); phosphopantothenate--cysteine ligase (CTP) (EC 6.3.2.5). Genes: coaBC (HGA10_21095, A0A846WB01)
  N-[(R)-4-phosphopantothenoyl]-L-cysteine + H(+) = (R)-4'-phosphopantetheine + CO2 [RHEA:16793]
  (R)-4'-phosphopantothenate + L-cysteine + CTP = N-[(R)-4-phosphopantothenoyl]-L-cysteine + CMP + diphosphate + H(+) [RHEA:19397]
Step 4 of 5: pantetheine-phosphate adenylyltransferase (EC 2.7.7.3). Genes: coaD (HGA10_30140, A0A846WHE1)
  (R)-4'-phosphopantetheine + ATP + H(+) = 3'-dephospho-CoA + diphosphate [RHEA:19801]
Step 5 of 5: dephospho-CoA kinase (EC 2.7.1.24). Genes: coaE (HGA10_27835, A0A846WES1)
  3'-dephospho-CoA + ATP = ADP + CoA + H(+) [RHEA:18245]
